# beta-Lactam resistance - Mycolicibacterium crocinum
KEGG pathway mcro01501
Organism: Mycolicibacterium crocinum (Prokaryotes > Bacteria > Actinomycetota > Mycolicibacterium)
Projected from a reference pathway through KEGG orthologs, so not all of it need apply to this organism.
Class: Human Diseases > Drug resistance: antimicrobial

[Interactions and regulation (reference wiring, genes placed by orthology)]
MI149_02140 [nagZ] indirectly inhibits MI149_17035 [blaI].
MI149_17035 [blaI] represses expression of bla/MI149_15850 [penP].
bla/MI149_15850 [penP] inhibits beta-Lactam antibiotics.
beta-Lactam antibiotics inhibits MI149_18825 [ftsI].
beta-Lactam antibiotics activates MI149_17040 [blaR1].
MI149_17040 [blaR1] inhibits MI149_17035 [blaI].

[Genes]
MI149_02140: glycoside hydrolase family 3 protein [K01207; EC 3.2.1.52]
MI149_17040: M56 family metallopeptidase [K02172]
MI149_17035: BlaI/MecI/CopY family transcriptional regulator [K02171]
MI149_15850: class A beta-lactamase-related serine hydrolase [K17836; EC 3.5.2.6]
bla (MI149_11990): class A beta-lactamase [K17836; EC 3.5.2.6]
MI149_18825: penicillin-binding protein 2 [K03587; EC 3.4.16.4]

[Modules complete in this genome]
beta-Lactam resistance, Bla system (M00627)
